L-histidine biosynthesis in Acrocarpospora macrocephala

Class: Amino-acid biosynthesis. Proteins placed by automatic annotation (unreviewed entries).

Sub-pathway: L-histidine from 5-phospho-alpha-D-ribose 1-diphosphate
Step 1 of 9: ATP phosphoribosyltransferase (EC 2.4.2.17). Genes: hisG (Amac_048540, A0A5M3WPJ7)
  1-(5-phospho-beta-D-ribosyl)-ATP + diphosphate = 5-phospho-alpha-D-ribose 1-diphosphate + ATP [RHEA:18473]
Step 2 of 9: phosphoribosyl-ATP diphosphatase (EC 3.6.1.31). Genes: hisE (Amac_048550, A0A5M3WYY8)
  1-(5-phospho-beta-D-ribosyl)-ATP + H2O = 1-(5-phospho-beta-D-ribosyl)-5'-AMP + diphosphate + H(+) [RHEA:22828]
Step 3 of 9: phosphoribosyl-AMP cyclohydrolase (EC 3.5.4.19); phosphoribosyl-ATP diphosphatase (EC 3.6.1.31). Genes: hisI (Amac_091260, A0A5M3X5V2)
  1-(5-phospho-beta-D-ribosyl)-5'-AMP + H2O = 1-(5-phospho-beta-D-ribosyl)-5-[(5-phospho-beta-D-ribosylamino)methylideneamino]imidazole-4-carboxamide [RHEA:20049]
  1-(5-phospho-beta-D-ribosyl)-ATP + H2O = 1-(5-phospho-beta-D-ribosyl)-5'-AMP + diphosphate + H(+) [RHEA:22828]
Step 4 of 9: 1-(5-phosphoribosyl)-5-[(5-phosphoribosylamino)methylideneamino]imidazole-4-carboxamide isomerase (EC 5.3.1.16). Genes: hisA (Amac_044210, A0A5M3WPG4)
  1-(5-phospho-beta-D-ribosyl)-5-[(5-phospho-beta-D-ribosylamino)methylideneamino]imidazole-4-carboxamide = 5-[(5-phospho-1-deoxy-D-ribulos-1-ylimino)methylamino]-1-(5-phospho-beta-D-ribosyl)imidazole-4-carboxamide [RHEA:15469]
Step 5 of 9: imidazole glycerol-phosphate synthase (EC 4.3.2.10). Genes: hisF (Amac_044230, A0A5M3WQS1)
  5-[(5-phospho-1-deoxy-D-ribulos-1-ylimino)methylamino]-1-(5-phospho-beta-D-ribosyl)imidazole-4-carboxamide + L-glutamine = D-erythro-1-(imidazol-4-yl)glycerol 3-phosphate + 5-amino-1-(5-phospho-beta-D-ribosyl)imidazole-4-carboxamide + L-glutamate + H(+) [RHEA:24793]
Step 5 of 9: imidazole glycerol-phosphate synthase (EC 4.3.2.10); glutaminase (EC 3.5.1.2). Genes: hisH (Amac_044190, A0A5M3WRQ2)
  5-[(5-phospho-1-deoxy-D-ribulos-1-ylimino)methylamino]-1-(5-phospho-beta-D-ribosyl)imidazole-4-carboxamide + L-glutamine = D-erythro-1-(imidazol-4-yl)glycerol 3-phosphate + 5-amino-1-(5-phospho-beta-D-ribosyl)imidazole-4-carboxamide + L-glutamate + H(+) [RHEA:24793]
  L-glutamine + H2O = L-glutamate + NH4(+) [RHEA:15889]
Step 6 of 9: imidazoleglycerol-phosphate dehydratase (EC 4.2.1.19). Genes: hisB (Amac_044180, A0A5M3WU80)
  D-erythro-1-(imidazol-4-yl)glycerol 3-phosphate = 3-(imidazol-4-yl)-2-oxopropyl phosphate + H2O [RHEA:11040]
Step 7 of 9: histidinol-phosphate transaminase (EC 2.6.1.9). Genes: hisC (Amac_044170, A0A5M3WQH0), hisC (Amac_048470, A0A5M3WRL9)
  L-histidinol phosphate + 2-oxoglutarate = 3-(imidazol-4-yl)-2-oxopropyl phosphate + L-glutamate [RHEA:23744]
Step 8 of 9: histidinol-phosphatase (EC 3.1.3.15). Genes: hisN (Amac_100130, A0A5M3X3T2)
  L-histidinol phosphate + H2O = L-histidinol + phosphate [RHEA:14465]
Step 9 of 9: histidinol dehydrogenase (EC 1.1.1.23). Genes: hisD (Amac_044160, A0A5M3WRV2)
  L-histidinol + 2 NAD(+) + H2O = L-histidine + 2 NADH + 3 H(+) [RHEA:20641]
